beta-Lactam resistance - Thiothrix lacustris
KEGG pathway tlc01501
Organism: Thiothrix lacustris (Prokaryotes > Bacteria > other Gammaproteobacteria > Thiothrix)
Genes are placed on KEGG's reference pathway by orthology. The organism may not use every step.
Class: Human Diseases > Drug resistance: antimicrobial

Interactions and regulation (reference wiring, genes placed by orthology)
  beta-Lactam antibiotics inhibits RCF98_03605 [mrcA], mrdA, RCF98_12890 [ftsI] and the complex of RCF98_00235 [acrB] group (RCF98_00235 [acrB], RCF98_11680 [acrB], RCF98_15115 [acrB], RCF98_15120 [acrB], RCF98_17040 [acrB]) + RCF98_00030 [acrA] group (RCF98_00030 [acrA], RCF98_00240 [acrA], RCF98_11675 [acrA], RCF98_15125 [acrA], RCF98_17035 [acrA]) + RCF98_10595 [tolC].
  beta-Lactam antibiotics indirectly activates RCF98_06220 [ampG] and oppB group (oppB, RCF98_01190 [oppA], RCF98_01215 [oppC], RCF98_01230 [oppD], RCF98_01575 [oppF]).
  oppB group indirectly activates nagZ.
  RCF98_06220 [ampG] indirectly activates nagZ.

Genes
  RCF98_06220: MFS transporter [K08218]
  nagZ (RCF98_01175): beta-N-acetylhexosaminidase [K01207; EC 3.2.1.52]
  RCF98_01190: peptide ABC transporter substrate-binding protein [K15580]
  oppB (RCF98_01210): oligopeptide ABC transporter permease OppB [K15581]
  RCF98_01215: ABC transporter permease subunit [K15582]
  RCF98_01230: ABC transporter ATP-binding protein [K15583]
  RCF98_01575: ATP-binding cassette domain-containing protein [K10823]
  RCF98_00030: efflux RND transporter periplasmic adaptor subunit [K03585]
  RCF98_00240: efflux RND transporter periplasmic adaptor subunit [K03585]
  RCF98_11675: efflux RND transporter periplasmic adaptor subunit [K03585]
  RCF98_15125: efflux RND transporter periplasmic adaptor subunit [K03585]
  RCF98_17035: efflux RND transporter periplasmic adaptor subunit [K03585]
  RCF98_00235: efflux RND transporter permease subunit [K18138]
  RCF98_11680: efflux RND transporter permease subunit [K18138]
  RCF98_15115: efflux RND transporter permease subunit [K18138]
  RCF98_15120: efflux RND transporter permease subunit [K18138]
  RCF98_17040: efflux RND transporter permease subunit [K18138]
  RCF98_10595: TolC family outer membrane protein [K12340]
  RCF98_03605: penicillin-binding protein 1A [K05366; EC 2.4.99.28, 3.4.16.4]
  mrdA (RCF98_06155): penicillin-binding protein 2 [K05515; EC 3.4.16.4]
  RCF98_12890: penicillin-binding protein 2 [K03587; EC 3.4.16.4]
